# Proteasome - Actinocatenispora sera
KEGG pathway aser03050
Organism: Actinocatenispora sera (Prokaryotes > Bacteria > Actinomycetota > Actinocatenispora)
Genes are placed on KEGG's reference pathway by orthology. The organism may not use every step.
Class: Genetic Information Processing > Folding, sorting and degradation

Genes
* arc (Asera_43390): proteasome-associated ATPase [K13527]
* prcA (Asera_43460): proteasome subunit alpha [K03432; EC 3.4.25.1]
* prcB (Asera_43450): proteasome subunit beta [K03433; EC 3.4.25.1]
